One subsystem of EMBL GEMs Thioalkalivibrio denitrificans ALJD, a genome-scale metabolic model of Thioalkalivibrio denitrificans ALJD: 9 reactions and 9 genes.
The model file names no subsystems; reactions are grouped by the subsystem or pathway that their identifiers have in BiGG, VMH, KEGG or MetaCyc, so a group may be only a fragment of its pathway.

- Acetate + ATP ⇌ Acetyl phosphate + ADP in the cytosol. Acetate kinase (EC 2.7.2.15), encoded by WP_077278996.1 or WP_077280268.1.
- Acetyl-CoA + Phosphate ⇌ Acetyl phosphate + Coenzyme A in the cytosol. Phosphotransacetylase (EC 2.3.1.8), encoded by WP_077277582.1.
- Acetate + ATP + Coenzyme A → Acetyl-CoA + AMP + Diphosphate in the cytosol. Acetyl-CoA synthetase (EC 6.2.1.1), encoded by WP_077278701.1 or WP_077279762.1.
- Acetaldehyde + Coenzyme A + Nicotinamide adenine dinucleotide ⇌ Acetyl-CoA + H+ + Nicotinamide adenine dinucleotide - reduced in the cytosol. Acetaldehyde dehydrogenase (acetylating) (EC 1.2.1.10), encoded by WP_077279001.1.
- Acetyl-CoA + 2 H+ + 2 Nicotinamide adenine dinucleotide - reduced → Coenzyme A + Ethanol + 2 Nicotinamide adenine dinucleotide in the cytosol. Acetaldehyde dehydrogenase, encoded by WP_077279001.1.
- Ethanol + Nicotinamide adenine dinucleotide ⇌ Acetaldehyde + H+ + Nicotinamide adenine dinucleotide - reduced in the cytosol. Alcohol dehydrogenase (ethanol) (EC 1.1.1.71), encoded by WP_077277246.1 or WP_077279001.1 or WP_077279743.1.
- Acetaldehyde + H+ + Nicotinamide adenine dinucleotide - reduced → Ethanol + Nicotinamide adenine dinucleotide in the cytosol. Alcohol dehydrogenase  reverse rxn  acetaldehyde   ethanol (EC 1.1.1.71), encoded by WP_077279743.1.
- Acetol + H+ + Nicotinamide adenine dinucleotide phosphate - reduced → (S)-Propane-1,2-diol + Nicotinamide adenine dinucleotide phosphate in the cytosol. Aldose reductase (acetol), no gene assigned.
- H+ + Oxaloacetate → CO2 + Pyruvate in the cytosol. Oxaloacetate decarboxylase (EC 4.1.1.3), encoded by WP_077277302.1.

Genes: WP_077279001.1, WP_077278996.1, WP_077280268.1, WP_077278701.1, WP_077279762.1, WP_077279743.1, WP_077277246.1, WP_077277302.1, WP_077277582.1

Subsystem: Pyruvate metabolism